A KEGG organism pathway
Organism: Candidatus Protofrankia datiscae (Prokaryotes > Bacteria > Actinomycetota > Protofrankia)
The steps and any description are KEGG's general ones. This genome's genes are matched to them by orthology.

## Reaction sequence 1 (genes listed for only part of it)
Step 1: L-Leucine <=> 4-Methyl-2-oxopentanoate. L-Leucine + 2-Oxoglutarate <=> 4-Methyl-2-oxopentanoate + L-Glutamate (R01090, EC 2.6.1.42). Catalysed by branched-chain amino acid aminotransferase: FsymDg_3753.
Step 2: 4-Methyl-2-oxopentanoate + Enzyme N6-(lipoyl)lysine => [Dihydrolipoyllysine-residue (2-methylpropanoyl)transferase] S-(3-methylbutanoyl)dihydrolipoyllysine. 4-Methyl-2-oxopentanoate + Thiamin diphosphate <=> 3-Methyl-1-hydroxybutyl-ThPP + CO2 (R07601, EC 1.2.4.4). Catalysed by 2-oxoisovalerate dehydrogenase E1 component subunit alpha: FsymDg_4470; 2-oxoisovalerate dehydrogenase E1 component subunit beta: FsymDg_4471. Then: 3-Methyl-1-hydroxybutyl-ThPP + Enzyme N6-(lipoyl)lysine <=> [Dihydrolipoyllysine-residue (2-methylpropanoyl)transferase] S-(3-methylbutanoyl)dihydrolipoyllysine + Thiamin diphosphate (R07602, EC 1.2.4.4). Catalysed by 2-oxoisovalerate dehydrogenase E1 component subunit alpha: FsymDg_4470; 2-oxoisovalerate dehydrogenase E1 component subunit beta: FsymDg_4471.
Step 3: [Dihydrolipoyllysine-residue (2-methylpropanoyl)transferase] S-(3-methylbutanoyl)dihydrolipoyllysine => 3-Methylbutanoyl-CoA + Enzyme N6-(dihydrolipoyl)lysine. 3-Methylbutanoyl-CoA + Enzyme N6-(dihydrolipoyl)lysine <=> CoA + [Dihydrolipoyllysine-residue (2-methylpropanoyl)transferase] S-(3-methylbutanoyl)dihydrolipoyllysine (R04097, EC 2.3.1.168). Catalysed by 2-oxoisovalerate dehydrogenase E2 component (dihydrolipoyl transacylase): FsymDg_4472.
Step 4: Enzyme N6-(dihydrolipoyl)lysine => Enzyme N6-(lipoyl)lysine. Enzyme N6-(dihydrolipoyl)lysine + NAD+ <=> Enzyme N6-(lipoyl)lysine + NADH + H+ (R07618, EC 1.8.1.4). Catalysed by dihydrolipoyl dehydrogenase: FsymDg_3218.
Step 5: From the product of step 3: 3-Methylbutanoyl-CoA => 3-Methylcrotonyl-CoA. 3-Methylbutanoyl-CoA + FAD <=> 3-Methylcrotonyl-CoA + FADH2 (R04095, EC 1.3.8.7). Catalysed by acyl-CoA dehydrogenase: FsymDg_0130, FsymDg_2011, FsymDg_2901.
Step 6: 3-Methylcrotonyl-CoA => 3-Methylglutaconyl-CoA. Reaction R04138. No gene is listed for this step.
Step 7: 3-Methylglutaconyl-CoA <=> (S)-3-Hydroxy-3-methylglutaryl-CoA. Reaction R02085. No gene is listed for this step.
Step 8: (S)-3-Hydroxy-3-methylglutaryl-CoA => Acetoacetate. (S)-3-Hydroxy-3-methylglutaryl-CoA <=> Acetyl-CoA + Acetoacetate (R01360, EC 4.1.3.4). Catalysed by hydroxymethylglutaryl-CoA lyase: FsymDg_2015.

## Reaction sequence 2
Step 1: Propanoyl-CoA => (S)-Methylmalonyl-CoA. ATP + Propanoyl-CoA + HCO3- <=> ADP + Orthophosphate + (S)-Methylmalonyl-CoA (R01859, EC 6.4.1.3). Catalysed by acetyl-CoA/propionyl-CoA/long-chain acyl-CoA carboxylase, biotin carboxylase, biotin carboxyl carrier protein: FsymDg_1027; acetyl-CoA/propionyl-CoA carboxylase carboxyl transferase subunit: FsymDg_1954, FsymDg_2633, FsymDg_3572; propionyl-CoA/long-chain acyl-CoA carboxylase carboxyl transferase subunit: FsymDg_1029.
Step 2: (S)-Methylmalonyl-CoA <=> (R)-Methylmalonyl-CoA. (R)-Methylmalonyl-CoA <=> (S)-Methylmalonyl-CoA (R02765, EC 5.1.99.1). Catalysed by methylmalonyl-CoA/ethylmalonyl-CoA epimerase: FsymDg_1625, FsymDg_3823.
Step 3: (R)-Methylmalonyl-CoA <=> Succinyl-CoA (R00833, EC 5.4.99.2). Catalysed by methylmalonyl-CoA mutase, N-terminal domain: FsymDg_1013.

## Further reactions
  3-Methyl-2-oxobutanoic acid + Thiamin diphosphate => 2-Methyl-1-hydroxypropyl-ThPP. 3-Methyl-2-oxobutanoic acid + Thiamin diphosphate <=> 2-Methyl-1-hydroxypropyl-ThPP + CO2 (R07599, EC 1.2.4.4). Catalysed by 2-oxoisovalerate dehydrogenase E1 component subunit alpha: FsymDg_4470; 2-oxoisovalerate dehydrogenase E1 component subunit beta: FsymDg_4471.
  2-Methyl-1-hydroxypropyl-ThPP + Enzyme N6-(lipoyl)lysine <=> [Dihydrolipoyllysine-residue (2-methylpropanoyl)transferase] S-(2-methylpropanoyl)dihydrolipoyllysine + Thiamin diphosphate (R07600, EC 1.2.4.4). Catalysed by 2-oxoisovalerate dehydrogenase E1 component subunit alpha: FsymDg_4470; 2-oxoisovalerate dehydrogenase E1 component subunit beta: FsymDg_4471.
  (S)-3-Methyl-2-oxopentanoic acid + Thiamin diphosphate => 2-Methyl-1-hydroxybutyl-ThPP. (S)-3-Methyl-2-oxopentanoic acid + Thiamin diphosphate <=> 2-Methyl-1-hydroxybutyl-ThPP + CO2 (R07603, EC 1.2.4.4). Catalysed by 2-oxoisovalerate dehydrogenase E1 component subunit alpha: FsymDg_4470; 2-oxoisovalerate dehydrogenase E1 component subunit beta: FsymDg_4471.
  Enzyme N6-(lipoyl)lysine + 2-Methyl-1-hydroxybutyl-ThPP => [Dihydrolipoyllysine-residue (2-methylpropanoyl)transferase] S-(2-methylbutanoyl)dihydrolipoyllysine + Thiamin diphosphate. 2-Methyl-1-hydroxybutyl-ThPP + Enzyme N6-(lipoyl)lysine <=> [Dihydrolipoyllysine-residue (2-methylpropanoyl)transferase] S-(2-methylbutanoyl)dihydrolipoyllysine + Thiamin diphosphate (R07604, EC 1.2.4.4). Catalysed by 2-oxoisovalerate dehydrogenase E1 component subunit alpha: FsymDg_4470; 2-oxoisovalerate dehydrogenase E1 component subunit beta: FsymDg_4471.
  [Dihydrolipoyllysine-residue (2-methylpropanoyl)transferase] S-(2-methylbutanoyl)dihydrolipoyllysine => (S)-2-Methylbutanoyl-CoA + Enzyme N6-(dihydrolipoyl)lysine. (S)-2-Methylbutanoyl-CoA + Enzyme N6-(dihydrolipoyl)lysine <=> CoA + [Dihydrolipoyllysine-residue (2-methylpropanoyl)transferase] S-(2-methylbutanoyl)dihydrolipoyllysine (R03174, EC 2.3.1.168). Catalysed by 2-oxoisovalerate dehydrogenase E2 component (dihydrolipoyl transacylase): FsymDg_4472.
  (S)-2-Methylbutanoyl-CoA => 2-Methylbut-2-enoyl-CoA. (S)-2-Methylbutanoyl-CoA + Acceptor <=> 2-Methylbut-2-enoyl-CoA + Reduced acceptor (R03172, EC 1.3.8.7). Catalysed by acyl-CoA dehydrogenase: FsymDg_0130, FsymDg_2011, FsymDg_2901.
  2-Methylbut-2-enoyl-CoA => (2S,3S)-3-Hydroxy-2-methylbutanoyl-CoA. (2S,3S)-3-Hydroxy-2-methylbutanoyl-CoA <=> 2-Methylbut-2-enoyl-CoA + H2O (R04204, EC 4.2.1.17). Catalysed by enoyl-CoA hydratase: FsymDg_0931; 3-hydroxyacyl-CoA dehydrogenase / enoyl-CoA hydratase / 3-hydroxybutyryl-CoA epimerase: FsymDg_2076.
  (2S,3S)-3-Hydroxy-2-methylbutanoyl-CoA <=> 2-Methylacetoacetyl-CoA. (2S,3S)-3-Hydroxy-2-methylbutanoyl-CoA + NAD+ <=> 2-Methylacetoacetyl-CoA + NADH + H+ (R04203, EC 1.1.1.35). Catalysed by 3-hydroxyacyl-CoA dehydrogenase / enoyl-CoA hydratase / 3-hydroxybutyryl-CoA epimerase: FsymDg_2076.
  2-Methylacetoacetyl-CoA => Propanoyl-CoA + Acetyl-CoA. Propanoyl-CoA + Acetyl-CoA <=> CoA + 2-Methylacetoacetyl-CoA (R00927, EC 2.3.1.16). Catalysed by acetyl-CoA acyltransferase: FsymDg_1818, FsymDg_2013, FsymDg_3480.
  Acetyl-CoA <=> Acetoacetyl-CoA. 2 Acetyl-CoA <=> CoA + Acetoacetyl-CoA (R00238, EC 2.3.1.16, 2.3.1.9). Catalysed by acetyl-CoA C-acetyltransferase: FsymDg_2075, FsymDg_3822; acetyl-CoA acyltransferase: FsymDg_1818, FsymDg_2013, FsymDg_3480.
  [Dihydrolipoyllysine-residue (2-methylpropanoyl)transferase] S-(2-methylpropanoyl)dihydrolipoyllysine => 2-Methylpropanoyl-CoA + Enzyme N6-(dihydrolipoyl)lysine. 2-Methylpropanoyl-CoA + Enzyme N6-(dihydrolipoyl)lysine <=> CoA + [Dihydrolipoyllysine-residue (2-methylpropanoyl)transferase] S-(2-methylpropanoyl)dihydrolipoyllysine (R02662, EC 2.3.1.168). Catalysed by 2-oxoisovalerate dehydrogenase E2 component (dihydrolipoyl transacylase): FsymDg_4472.
  2-Methylpropanoyl-CoA => 2-Methylprop-2-enoyl-CoA. 2-Methylpropanoyl-CoA + Acceptor <=> 2-Methylprop-2-enoyl-CoA + Reduced acceptor (R02661, EC 1.3.8.7). Catalysed by acyl-CoA dehydrogenase: FsymDg_0130, FsymDg_2011, FsymDg_2901.
  2-Methylprop-2-enoyl-CoA => (S)-3-Hydroxyisobutyryl-CoA. 2-Methylprop-2-enoyl-CoA + H2O <=> (S)-3-Hydroxyisobutyryl-CoA (R04224, EC 4.2.1.17). Catalysed by enoyl-CoA hydratase: FsymDg_0931; 3-hydroxyacyl-CoA dehydrogenase / enoyl-CoA hydratase / 3-hydroxybutyryl-CoA epimerase: FsymDg_2076.
  (S)-Methylmalonate semialdehyde => Methylmalonate. (S)-Methylmalonate semialdehyde + NAD+ + H2O <=> Methylmalonate + NADH + H+ (R03869, EC 1.2.1.3). Catalysed by aldehyde dehydrogenase (NAD+): FsymDg_1887, FsymDg_2027.
  3-Methylcrotonyl-CoA <=> 3-Hydroxyisovaleryl-CoA. 3-Hydroxyisovaleryl-CoA <=> 3-Methylcrotonyl-CoA + H2O (R04137, EC 4.2.1.17). Catalysed by enoyl-CoA hydratase: FsymDg_0931; 3-hydroxyacyl-CoA dehydrogenase / enoyl-CoA hydratase / 3-hydroxybutyryl-CoA epimerase: FsymDg_2076.
  Acetoacetate => Acetoacetyl-CoA. ATP + Acetoacetate + CoA <=> AMP + Diphosphate + Acetoacetyl-CoA (R01357, EC 6.2.1.16). Catalysed by acetoacetyl-CoA synthetase: FsymDg_3595.
  L-Valine <=> 3-Methyl-2-oxobutanoic acid. L-Valine + 2-Oxoglutarate <=> 3-Methyl-2-oxobutanoic acid + L-Glutamate (R01214, EC 2.6.1.42). Catalysed by branched-chain amino acid aminotransferase: FsymDg_3753.
  L-Valine <=> 3-Methyl-2-oxobutanoic acid. L-Valine + H2O + NAD+ <=> 3-Methyl-2-oxobutanoic acid + Ammonia + NADH + H+ (R01434, EC 1.4.1.23). Catalysed by valine dehydrogenase (NAD+): FsymDg_0277.
  L-Isoleucine <=> (S)-3-Methyl-2-oxopentanoic acid. L-Isoleucine + 2-Oxoglutarate <=> (S)-3-Methyl-2-oxopentanoic acid + L-Glutamate (R02199, EC 2.6.1.42). Catalysed by branched-chain amino acid aminotransferase: FsymDg_3753.

## Compounds on the reference map, across all species
Acetyl-CoA; Thiamin diphosphate; Succinyl-CoA; Propanoyl-CoA; L-Leucine; 3-Methyl-2-oxobutanoic acid; Acetoacetate; L-Valine; 4-Methyl-2-oxopentanoate; Acetoacetyl-CoA; 2-Methyl-3-oxopropanoate; (S)-3-Hydroxy-3-methylglutaryl-CoA; L-Isoleucine; 2-Methylpropanoyl-CoA; (S)-3-Methyl-2-oxopentanoic acid; (S)-Methylmalonyl-CoA; (R)-3-Amino-2-methylpropanoate; (R)-Methylmalonyl-CoA; Methylmalonate; 3-Methylbutanoyl-CoA; 3-Methylcrotonyl-CoA; 3-Methylglutaconyl-CoA; L-3-Aminoisobutanoate; 2-Methylacetoacetyl-CoA; 2-Methylbut-2-enoyl-CoA; 2-Methylprop-2-enoyl-CoA; (2S,3S)-3-Hydroxy-2-methylbutanoyl-CoA; Branched chain fatty acid; 3-Hydroxyisovaleryl-CoA; (S)-3-Hydroxyisobutyryl-CoA; (S)-3-Hydroxyisobutyrate; (S)-Methylmalonate semialdehyde; Enzyme N6-(lipoyl)lysine; Enzyme N6-(dihydrolipoyl)lysine; 3-Methyl-1-hydroxybutyl-ThPP; [Dihydrolipoyllysine-residue (2-methylpropanoyl)transferase] S-(3-methylbutanoyl)dihydrolipoyllysine; 2-Methyl-1-hydroxypropyl-ThPP; [Dihydrolipoyllysine-residue (2-methylpropanoyl)transferase] S-(2-methylpropanoyl)dihydrolipoyllysine; 2-Methyl-1-hydroxybutyl-ThPP; [Dihydrolipoyllysine-residue (2-methylpropanoyl)transferase] S-(2-methylbutanoyl)dihydrolipoyllysine; (S)-2-Methylbutanoyl-CoA; 3-Hydroxyisovalerate

The pathway described above: Valine, leucine and isoleucine degradation - Candidatus Protofrankia datiscae
KEGG pathway fsy00280
Class: Metabolism > Amino acid metabolism

## Related pathways
  Citrate cycle (TCA cycle); Pyrimidine metabolism; Valine, leucine and isoleucine biosynthesis; Propanoate metabolism; Terpenoid backbone biosynthesis
